Pathway: Endocytosis - Trichophyton benhamiae
KEGG pathway abe04144
Organism: Trichophyton benhamiae (Eukaryotes > Fungi > Ascomycetes > Eurotiomycetes)
The steps and any description are KEGG's general ones. This genome's genes are matched to them by orthology.
Class: Cellular Processes > Transport and catabolism

[Interactions and regulation (reference wiring, genes placed by orthology)]
  ARB_04128 [VPS45] binds ARB_05707 [RBSN].
  ARB_02301 [CHMP5] binds ARB_01169 [VPS4].
  ARB_01169 [VPS4] binds ARB_04527 [VTA1].
  ARB_03260 [CHMP7] binds ARB_01229 [CHMP4A_B].
  ARB_01229 [CHMP4A_B] binds ARB_01679 [PDCD6IP].
  ARB_06058 [CHMP1] binds the complex of ARB_01169 [VPS4] + ARB_04527 [VTA1] and ARB_03334 [CHMP2A].
  ARB_05268 [HGS] binds ARB_05262 [STAM].

[Genes]
  ARB_02950: hypothetical protein [K07941]
  ARB_07224: hypothetical protein [K00889; EC 2.7.1.68]
  ARB_07201: hypothetical protein [K01115; EC 3.1.4.4]
  ARB_03242: phospholipase PldA, putative [K01115; EC 3.1.4.4]
  ARB_01080: hypothetical protein [K04646]
  ARB_03581: hypothetical protein [K11824]
  ARB_05793: hypothetical protein [K11825]
  ARB_06098: hypothetical protein [K11826]
  ARB_05727: hypothetical protein [K12562]
  ARB_00280: hypothetical protein [K12471]
  ARB_07470: hypothetical protein [K12471]
  ARB_06739: hypothetical protein [K12472]
  ARB_01894: hypothetical protein [K19366]
  ARB_02027: hypothetical protein [K23612]
  ARB_03611: hypothetical protein [K17260]
  ARB_03073: hypothetical protein [K18584]
  ARB_00997: hypothetical protein [K05757]
  ARB_00191: hypothetical protein [K05758]
  ARB_01986: hypothetical protein [K05755]
  ARB_05686: hypothetical protein [K05754]
  ARB_04219: hypothetical protein [K03283]
  ARB_06404: hypothetical protein [K03283]
  ARB_05359: hypothetical protein [K10364]
  ARB_04508: hypothetical protein [K10365]
  ARB_00421: hypothetical protein [K18466]
  ARB_05480: hypothetical protein [K18468]
  ARB_07334: hypothetical protein [K17918]
  ARB_05267: hypothetical protein [K11839; EC 3.4.19.12]
  ARB_04515: endosome-associated ubiquitin isopeptidase (AmsH), putative [K11866; EC 3.4.19.12]
  ARB_05268: hypothetical protein [K12182]
  ARB_05262: hypothetical protein [K04705]
  ARB_05734: endosomal sorting complex protein TSG101, putative [K12183]
  ARB_02155: hypothetical protein [K12184]
  ARB_05123: hypothetical protein [K12188]
  ARB_03559: hypothetical protein [K12190]
  ARB_08057: hypothetical protein [K12189]
  ARB_08009: hypothetical protein [K12195]
  ARB_01229: hypothetical protein [K12194]
  ARB_01725: hypothetical protein [K12193]
  ARB_03334: hypothetical protein [K12191]
  ARB_03260: hypothetical protein [K15053]
  ARB_01169: hypothetical protein [K12196]
  ARB_04527: hypothetical protein [K12199]
  ARB_06058: hypothetical protein [K12197]
  ARB_02301: hypothetical protein [K12198]
  ARB_01679: hypothetical protein [K12200]
  ARB_00149: hypothetical protein [K17917]
  ARB_01565: hypothetical protein [K04513]
  ARB_06303: hypothetical protein [K04513]
  ARB_05876: hypothetical protein [K07888, K07889]
  ARB_05679: hypothetical protein [K07889]
  ARB_05707: hypothetical protein [K12481]
  ARB_04128: hypothetical protein [K12479]
  ARB_00133: hypothetical protein [K17919]
  ARB_06033: hypothetical protein [K07901]
  ARB_07051: hypothetical protein [K07904]
  ARB_01558: hypothetical protein [K10396; EC 5.6.1.3]
  ARB_03852: hypothetical protein [K04393]
  ARB_02962: hypothetical protein [K12486]
  ARB_00946: hypothetical protein [K12488]
  ARB_03993: hypothetical protein [K12492]
  ARB_05173: hypothetical protein [K12493]
  ARB_00671: hypothetical protein [K18442]
  ARB_04370: hypothetical protein [K18443]
  ARB_03667: hypothetical protein [K07937]
